Pathway: Fatty acid biosynthesis - Paraglaciecola psychrophila
KEGG pathway gps00061
Organism: Paraglaciecola psychrophila (Prokaryotes > Bacteria > other Gammaproteobacteria > Paraglaciecola)
Projected from a reference pathway through KEGG orthologs, so not all of it need apply to this organism.
Class: Metabolism > Lipid metabolism

Fatty acid biosynthesis, elongation (module M00083, complete in this genome)
(1) Acetyl-[acyl-carrier protein] + Malonyl-[acyl-carrier protein] => Acetoacetyl-[acp]. Acetyl-[acyl-carrier protein] + Malonyl-[acyl-carrier protein] <=> Acetoacetyl-[acp] + CO2 + Acyl-carrier protein (R04355, EC 2.3.1.179, 2.3.1.41). Catalysed by 3-oxoacyl-[acyl-carrier-protein] synthase I: C427_1386; 3-oxoacyl-[acyl-carrier-protein] synthase II: C427_2808.
(2) Acetoacetyl-[acp] <=> (3R)-3-Hydroxybutanoyl-[acyl-carrier protein]. (3R)-3-Hydroxybutanoyl-[acyl-carrier protein] + NADP+ <=> Acetoacetyl-[acp] + NADPH + H+ (R04533, EC 1.1.1.100). Catalysed by 3-oxoacyl-[acyl-carrier protein] reductase: C427_0610, C427_2806, C427_3684, C427_3961, C427_4623.
(3) (3R)-3-Hydroxybutanoyl-[acyl-carrier protein] <=> But-2-enoyl-[acyl-carrier protein]. (3R)-3-Hydroxybutanoyl-[acyl-carrier protein] <=> But-2-enoyl-[acyl-carrier protein] + H2O (R04428, EC 4.2.1.59). Catalysed by 3-hydroxyacyl-[acyl-carrier protein] dehydratase / trans-2-decenoyl-[acyl-carrier protein] isomerase: C427_2916; 3-hydroxyacyl-[acyl-carrier-protein] dehydratase: fabZ (C427_4092).
(4) But-2-enoyl-[acyl-carrier protein] <=> Butyryl-[acp]. Butyryl-[acp] + NAD+ <=> But-2-enoyl-[acyl-carrier protein] + NADH + H+ (R04429, EC 1.3.1.9). Catalysed by enoyl-[acyl-carrier protein] reductase / trans-2-enoyl-CoA reductase (NAD+): C427_0467.
(5) Butyryl-[acp] + Malonyl-[acyl-carrier protein] => 3-Oxohexanoyl-[acp]. Butyryl-[acp] + Malonyl-[acyl-carrier protein] <=> 3-Oxohexanoyl-[acp] + CO2 + Acyl-carrier protein (R04952, EC 2.3.1.179, 2.3.1.41). Catalysed by 3-oxoacyl-[acyl-carrier-protein] synthase I: C427_1386; 3-oxoacyl-[acyl-carrier-protein] synthase II: C427_2808.
(6) 3-Oxohexanoyl-[acp] <=> (3R)-3-Hydroxyhexanoyl-[acyl-carrier protein]. (3R)-3-Hydroxyhexanoyl-[acyl-carrier protein] + NADP+ <=> 3-Oxohexanoyl-[acp] + NADPH + H+ (R04953, EC 1.1.1.100). Catalysed by 3-oxoacyl-[acyl-carrier protein] reductase: C427_0610, C427_2806, C427_3684, C427_3961, C427_4623.
(7) (3R)-3-Hydroxyhexanoyl-[acyl-carrier protein] <=> trans-Hex-2-enoyl-[acp]. (3R)-3-Hydroxyhexanoyl-[acyl-carrier protein] <=> trans-Hex-2-enoyl-[acp] + H2O (R04954, EC 4.2.1.59). Catalysed by 3-hydroxyacyl-[acyl-carrier protein] dehydratase / trans-2-decenoyl-[acyl-carrier protein] isomerase: C427_2916; 3-hydroxyacyl-[acyl-carrier-protein] dehydratase: fabZ.
(8) trans-Hex-2-enoyl-[acp] <=> Hexanoyl-[acp]. Hexanoyl-[acp] + NAD+ <=> trans-Hex-2-enoyl-[acp] + NADH + H+ (R04955, EC 1.3.1.9). Catalysed by enoyl-[acyl-carrier protein] reductase / trans-2-enoyl-CoA reductase (NAD+): C427_0467.
(9) Hexanoyl-[acp] + Malonyl-[acyl-carrier protein] => 3-Oxooctanoyl-[acp]. Hexanoyl-[acp] + Malonyl-[acyl-carrier protein] <=> 3-Oxooctanoyl-[acp] + CO2 + Acyl-carrier protein (R04957, EC 2.3.1.179, 2.3.1.41). Catalysed by 3-oxoacyl-[acyl-carrier-protein] synthase I: C427_1386; 3-oxoacyl-[acyl-carrier-protein] synthase II: C427_2808.
(10) 3-Oxooctanoyl-[acp] <=> (3R)-3-Hydroxyoctanoyl-[acyl-carrier protein]. (3R)-3-Hydroxyoctanoyl-[acyl-carrier protein] + NADP+ <=> 3-Oxooctanoyl-[acp] + NADPH + H+ (R04536, EC 1.1.1.100). Catalysed by 3-oxoacyl-[acyl-carrier protein] reductase: C427_0610, C427_2806, C427_3684, C427_3961, C427_4623.
(11) (3R)-3-Hydroxyoctanoyl-[acyl-carrier protein] <=> trans-Oct-2-enoyl-[acp]. (3R)-3-Hydroxyoctanoyl-[acyl-carrier protein] <=> trans-Oct-2-enoyl-[acp] + H2O (R04537, EC 4.2.1.59). Catalysed by 3-hydroxyacyl-[acyl-carrier protein] dehydratase / trans-2-decenoyl-[acyl-carrier protein] isomerase: C427_2916; 3-hydroxyacyl-[acyl-carrier-protein] dehydratase: fabZ.
(12) trans-Oct-2-enoyl-[acp] <=> Octanoyl-[acp]. Octanoyl-[acp] + NAD+ <=> trans-Oct-2-enoyl-[acp] + NADH + H+ (R04958, EC 1.3.1.9). Catalysed by enoyl-[acyl-carrier protein] reductase / trans-2-enoyl-CoA reductase (NAD+): C427_0467.
(13) Octanoyl-[acp] + Malonyl-[acyl-carrier protein] => 3-Oxodecanoyl-[acp]. Octanoyl-[acp] + Malonyl-[acyl-carrier protein] <=> 3-Oxodecanoyl-[acp] + CO2 + Acyl-carrier protein (R04960, EC 2.3.1.179, 2.3.1.41). Catalysed by 3-oxoacyl-[acyl-carrier-protein] synthase I: C427_1386; 3-oxoacyl-[acyl-carrier-protein] synthase II: C427_2808.
(14) 3-Oxodecanoyl-[acp] <=> (3R)-3-Hydroxydecanoyl-[acyl-carrier protein]. (3R)-3-Hydroxydecanoyl-[acyl-carrier protein] + NADP+ <=> 3-Oxodecanoyl-[acp] + NADPH (R04534, EC 1.1.1.100). Catalysed by 3-oxoacyl-[acyl-carrier protein] reductase: C427_0610, C427_2806, C427_3684, C427_3961, C427_4623.
(15) (3R)-3-Hydroxydecanoyl-[acyl-carrier protein] <=> trans-Dec-2-enoyl-[acp]. (3R)-3-Hydroxydecanoyl-[acyl-carrier protein] <=> trans-Dec-2-enoyl-[acp] + H2O (R04535, EC 4.2.1.59). Catalysed by 3-hydroxyacyl-[acyl-carrier protein] dehydratase / trans-2-decenoyl-[acyl-carrier protein] isomerase: C427_2916; 3-hydroxyacyl-[acyl-carrier-protein] dehydratase: fabZ.
(16) trans-Dec-2-enoyl-[acp] <=> Decanoyl-[acp]. Decanoyl-[acp] + NAD+ <=> trans-Dec-2-enoyl-[acp] + NADH + H+ (R04961, EC 1.3.1.9). Catalysed by enoyl-[acyl-carrier protein] reductase / trans-2-enoyl-CoA reductase (NAD+): C427_0467.
(17) Decanoyl-[acp] + Malonyl-[acyl-carrier protein] => 3-Oxododecanoyl-[acp]. Decanoyl-[acp] + Malonyl-[acyl-carrier protein] <=> 3-Oxododecanoyl-[acp] + CO2 + Acyl-carrier protein (R04963, EC 2.3.1.179, 2.3.1.41). Catalysed by 3-oxoacyl-[acyl-carrier-protein] synthase I: C427_1386; 3-oxoacyl-[acyl-carrier-protein] synthase II: C427_2808.
(18) 3-Oxododecanoyl-[acp] <=> (3R)-3-Hydroxydodecanoyl-[acyl-carrier protein]. (3R)-3-Hydroxydodecanoyl-[acyl-carrier protein] + NADP+ <=> 3-Oxododecanoyl-[acp] + NADPH + H+ (R04964, EC 1.1.1.100). Catalysed by 3-oxoacyl-[acyl-carrier protein] reductase: C427_0610, C427_2806, C427_3684, C427_3961, C427_4623.
(19) (3R)-3-Hydroxydodecanoyl-[acyl-carrier protein] <=> trans-Dodec-2-enoyl-[acp]. (3R)-3-Hydroxydodecanoyl-[acyl-carrier protein] <=> trans-Dodec-2-enoyl-[acp] + H2O (R04965, EC 4.2.1.59). Catalysed by 3-hydroxyacyl-[acyl-carrier protein] dehydratase / trans-2-decenoyl-[acyl-carrier protein] isomerase: C427_2916; 3-hydroxyacyl-[acyl-carrier-protein] dehydratase: fabZ.
(20) trans-Dodec-2-enoyl-[acp] <=> Dodecanoyl-[acyl-carrier protein]. Dodecanoyl-[acyl-carrier protein] + NAD+ <=> trans-Dodec-2-enoyl-[acp] + NADH + H+ (R04724, EC 1.3.1.9). Catalysed by enoyl-[acyl-carrier protein] reductase / trans-2-enoyl-CoA reductase (NAD+): C427_0467.
(21) Dodecanoyl-[acyl-carrier protein] + Malonyl-[acyl-carrier protein] => 3-Oxotetradecanoyl-[acp]. Dodecanoyl-[acyl-carrier protein] + Malonyl-[acyl-carrier protein] <=> 3-Oxotetradecanoyl-[acp] + CO2 + Acyl-carrier protein (R04726, EC 2.3.1.179, 2.3.1.41). Catalysed by 3-oxoacyl-[acyl-carrier-protein] synthase I: C427_1386; 3-oxoacyl-[acyl-carrier-protein] synthase II: C427_2808.
(22) 3-Oxotetradecanoyl-[acp] <=> (3R)-3-Hydroxytetradecanoyl-[acyl-carrier protein]. (3R)-3-Hydroxytetradecanoyl-[acyl-carrier protein] + NADP+ <=> 3-Oxotetradecanoyl-[acp] + NADPH + H+ (R04566, EC 1.1.1.100). Catalysed by 3-oxoacyl-[acyl-carrier protein] reductase: C427_0610, C427_2806, C427_3684, C427_3961, C427_4623.
(23) (3R)-3-Hydroxytetradecanoyl-[acyl-carrier protein] <=> trans-Tetradec-2-enoyl-[acp]. (3R)-3-Hydroxytetradecanoyl-[acyl-carrier protein] <=> trans-Tetradec-2-enoyl-[acp] + H2O (R04568, EC 4.2.1.59). Catalysed by 3-hydroxyacyl-[acyl-carrier protein] dehydratase / trans-2-decenoyl-[acyl-carrier protein] isomerase: C427_2916; 3-hydroxyacyl-[acyl-carrier-protein] dehydratase: fabZ.
(24) trans-Tetradec-2-enoyl-[acp] <=> Tetradecanoyl-[acp]. Tetradecanoyl-[acp] + NAD+ <=> trans-Tetradec-2-enoyl-[acp] + NADH + H+ (R04966, EC 1.3.1.9). Catalysed by enoyl-[acyl-carrier protein] reductase / trans-2-enoyl-CoA reductase (NAD+): C427_0467.
(25) Tetradecanoyl-[acp] + Malonyl-[acyl-carrier protein] => 3-Oxohexadecanoyl-[acp]. Tetradecanoyl-[acp] + Malonyl-[acyl-carrier protein] <=> 3-Oxohexadecanoyl-[acp] + CO2 + Acyl-carrier protein (R04968, EC 2.3.1.179, 2.3.1.41). Catalysed by 3-oxoacyl-[acyl-carrier-protein] synthase I: C427_1386; 3-oxoacyl-[acyl-carrier-protein] synthase II: C427_2808.
(26) 3-Oxohexadecanoyl-[acp] <=> (3R)-3-Hydroxypalmitoyl-[acyl-carrier protein]. (3R)-3-Hydroxypalmitoyl-[acyl-carrier protein] + NADP+ <=> 3-Oxohexadecanoyl-[acp] + NADPH + H+ (R04543, EC 1.1.1.100). Catalysed by 3-oxoacyl-[acyl-carrier protein] reductase: C427_0610, C427_2806, C427_3684, C427_3961, C427_4623.
(27) (3R)-3-Hydroxypalmitoyl-[acyl-carrier protein] <=> trans-Hexadec-2-enoyl-[acp]. (3R)-3-Hydroxypalmitoyl-[acyl-carrier protein] <=> trans-Hexadec-2-enoyl-[acp] + H2O (R04544, EC 4.2.1.59). Catalysed by 3-hydroxyacyl-[acyl-carrier protein] dehydratase / trans-2-decenoyl-[acyl-carrier protein] isomerase: C427_2916; 3-hydroxyacyl-[acyl-carrier-protein] dehydratase: fabZ.
(28) trans-Hexadec-2-enoyl-[acp] <=> Hexadecanoyl-[acp]. Hexadecanoyl-[acp] + NAD+ <=> trans-Hexadec-2-enoyl-[acp] + NADH + H+ (R04969, EC 1.3.1.9). Catalysed by enoyl-[acyl-carrier protein] reductase / trans-2-enoyl-CoA reductase (NAD+): C427_0467.

Fatty acid biosynthesis, initiation (module M00082, complete in this genome)
(1) Acetyl-CoA <=> Malonyl-CoA. ATP + Acetyl-CoA + HCO3- <=> ADP + Orthophosphate + Malonyl-CoA (R00742, EC 6.4.1.2). Catalysed by acetyl-CoA carboxylase, biotin carboxylase subunit: C427_0153; acetyl-CoA carboxylase carboxyl transferase subunit alpha: C427_4087; acetyl-CoA carboxylase carboxyl transferase subunit beta: C427_3335; acetyl-CoA carboxylase biotin carboxyl carrier protein: accB (C427_0152).
(2) Malonyl-CoA => Malonyl-[acyl-carrier protein]. Malonyl-CoA + Acyl-carrier protein <=> CoA + Malonyl-[acyl-carrier protein] (R01626, EC 2.3.1.39). Catalysed by [acyl-carrier-protein] S-malonyltransferase: C427_2805.
(3) From the substrate of step 1: Acetyl-CoA => Acetyl-[acyl-carrier protein]. Reaction R01624. No gene is listed for this step.
(4) Acetyl-[acyl-carrier protein] + Malonyl-[acyl-carrier protein] => Acetoacetyl-[acp]. Reaction R04355 (C427_1386, C427_2808), as in step 1 of module M00083.
* Alternative to steps 3-4: Acetyl-CoA + Malonyl-[acyl-carrier protein] => Acetoacetyl-[acp]. Acetyl-CoA + Malonyl-[acyl-carrier protein] <=> Acetoacetyl-[acp] + CoA + CO2 (R10707, EC 2.3.1.180). Catalysed by 3-oxoacyl-[acyl-carrier-protein] synthase III: C427_2804; acetoacetyl-[acyl-carrier protein] synthase: C427_4386.

Further reactions
* Hexadecanoic acid => Palmitoyl-CoA. ATP + Hexadecanoic acid + CoA <=> AMP + Palmitoyl-CoA + Diphosphate (R01280, EC 6.2.1.3). Catalysed by long-chain-fatty-acid---CoA ligase: C427_2700, C427_2742, C427_3142, C427_4519.
* Acyl-[acyl-carrier protein] + Malonyl-[acyl-carrier protein] => 3-Oxoacyl-[acyl-carrier protein]. Acyl-[acyl-carrier protein] + Malonyl-[acyl-carrier protein] <=> 3-Oxoacyl-[acyl-carrier protein] + CO2 + Acyl-carrier protein (R02768, EC 2.3.1.179, 2.3.1.41). Catalysed by 3-oxoacyl-[acyl-carrier-protein] synthase I: C427_1386; 3-oxoacyl-[acyl-carrier-protein] synthase II: C427_2808.
* 3-Oxoacyl-[acyl-carrier protein] <=> (3R)-3-Hydroxyacyl-[acyl-carrier protein]. (3R)-3-Hydroxyacyl-[acyl-carrier protein] + NADP+ <=> 3-Oxoacyl-[acyl-carrier protein] + NADPH + H+ (R02767, EC 1.1.1.100). Catalysed by 3-oxoacyl-[acyl-carrier protein] reductase: C427_0610, C427_2806, C427_3684, C427_3961, C427_4623.
* (3R)-3-Hydroxyacyl-[acyl-carrier protein] <=> trans-2,3-Dehydroacyl-[acyl-carrier protein]. (3R)-3-Hydroxyacyl-[acyl-carrier protein] <=> trans-2,3-Dehydroacyl-[acyl-carrier protein] + H2O (R10208, EC 4.2.1.59). Catalysed by 3-hydroxyacyl-[acyl-carrier protein] dehydratase / trans-2-decenoyl-[acyl-carrier protein] isomerase: C427_2916; 3-hydroxyacyl-[acyl-carrier-protein] dehydratase: fabZ.
* trans-2,3-Dehydroacyl-[acyl-carrier protein] <=> Acyl-[acyl-carrier protein]. Acyl-[acyl-carrier protein] + NAD+ <=> trans-2,3-Dehydroacyl-[acyl-carrier protein] + NADH + H+ (R01403, EC 1.3.1.9). Catalysed by enoyl-[acyl-carrier protein] reductase / trans-2-enoyl-CoA reductase (NAD+): C427_0467.
* Hexadecanoyl-[acp] + Malonyl-[acyl-carrier protein] => 3-Oxostearoyl-[acp]. Hexadecanoyl-[acp] + Malonyl-[acyl-carrier protein] <=> 3-Oxostearoyl-[acp] + Acyl-carrier protein + CO2 (R07762, EC 2.3.1.179, 2.3.1.41). Catalysed by 3-oxoacyl-[acyl-carrier-protein] synthase I: C427_1386; 3-oxoacyl-[acyl-carrier-protein] synthase II: C427_2808.
* 3-Oxostearoyl-[acp] <=> (3R)-3-Hydroxyoctadecanoyl-[acyl-carrier protein]. 3-Oxostearoyl-[acp] + NADPH + H+ <=> (3R)-3-Hydroxyoctadecanoyl-[acyl-carrier protein] + NADP+ (R07763, EC 1.1.1.100). Catalysed by 3-oxoacyl-[acyl-carrier protein] reductase: C427_0610, C427_2806, C427_3684, C427_3961, C427_4623.
* (3R)-3-Hydroxyoctadecanoyl-[acyl-carrier protein] <=> (2E)-Octadecenoyl-[acp]. (3R)-3-Hydroxyoctadecanoyl-[acyl-carrier protein] <=> (2E)-Octadecenoyl-[acp] + H2O (R07764, EC 2.3.1.-, 4.2.1.-). Catalysed by 3-hydroxyacyl-[acyl-carrier-protein] dehydratase: fabZ.
* trans-Dec-2-enoyl-[acp] <=> cis-Dec-3-enoyl-[acp] (R07639, EC 5.3.3.14). Catalysed by 3-hydroxyacyl-[acyl-carrier protein] dehydratase / trans-2-decenoyl-[acyl-carrier protein] isomerase: C427_2916.
* Long-chain fatty acid => Long-chain acyl-CoA. ATP + Long-chain fatty acid + CoA <=> AMP + Diphosphate + Long-chain acyl-CoA (R00390, EC 6.2.1.3). Catalysed by long-chain-fatty-acid---CoA ligase: C427_2700, C427_2742, C427_3142, C427_4519.

Other genes on the map
* C427_2120: hypothetical protein [K02078]
* acpP (C427_2807): acyl carrier protein [K02078]

Modules complete in this genome
* beta-Oxidation, acyl-CoA synthesis (M00086)
* Fatty acid biosynthesis, initiation (M00082)
* Fatty acid biosynthesis, elongation (M00083)
